Pathway: ABC transporters - Ostreococcus tauri
KEGG pathway ota02010
Organism: Ostreococcus tauri (Eukaryotes > Plants > Green algae > Mamiellophyceae)
Projected from a reference pathway through KEGG orthologs, so not all of it need apply to this organism.
Class: Environmental Information Processing > Membrane transport

The ATP-binding cassette (ABC) transporters form one of the largest known protein families, and are widespread in bacteria, archaea, and eukaryotes. They couple ATP hydrolysis to active transport of a wide variety of substrates such as ions, sugars, lipids, sterols, peptides, proteins, and drugs. The structure of a prokaryotic ABC transporter usually consists of three components; typically two integral membrane proteins each having six transmembrane segments, two peripheral proteins that bind and hydrolyze ATP, and a periplasmic (or lipoprotein) substrate-binding protein. Many of the genes for the three components form operons as in fact observed in many bacterial and archaeal genomes. On the other hand, in a typical eukaryotic ABC transporter, the membrane spanning protein and the ATP-binding protein are fused, forming a multi-domain protein with the membrane-spanning domain (MSD) and the nucleotide-binding domain (NBD).

## Genes
* OT_ostta18g01310: ABC transporter, conserved site [K05641]
* OT_ostta01g04600: ABC transporter, conserved site [K05658; EC 7.6.2.2]
* OT_ostta13g00830: ABC transporter, conserved site [K05662]
* OT_ostta03g00040: ABC transporter, conserved site [K05665; EC 7.6.2.3]
* OT_ostta07g01580: ABC transporter, conserved site [K05665; EC 7.6.2.3]
* OT_ostta02g04070: ABC transporter, conserved site [K05677; EC 7.6.2.4]
* OT_ostta11g01110: ABC transporter, conserved site [K15628; EC 7.6.2.4]
* OT_ostta14g01680: ABC transporter, conserved site [K05681]
* OT_ostta04g03540: ABC-2 type transporter [K05681]
* OT_ostta05g04370: ABC-2 type transporter [K05681]
* OT_ostta04g00610: ABC-2 type transporter [K05681]
* OT_ostta07g00120: ABC transporter, conserved site [K08711]
